1380685.3 (emmamglass/ProbioticsAndWomensHealth): Starch and sucrose metabolism
Organism: Kroppenstedtia pulmonis
13 reactions and 12 genes.
The model file names no subsystems; reactions are grouped by the subsystem or pathway that their identifiers have in BiGG, VMH, KEGG or MetaCyc, so a group may be only a fragment of its pathway.
The model names genes by KEGG entries, such as kpul:GXN76_01530. These are probably homologs, not this organism's own genes.

1. R06212, EC 2.7.1.69
   Sucrose + Protein N-pros-phosphohistidine ⇌ 6-Phosphosucrose + Protein histidine  (cytosol)
   Genes: kpul:GXN76_01530 or kpul:GXN76_15870

2. Beta-Fructofuranosidase, EC 3.2.1.26
   H2O + 6-Phosphosucrose ⇌ D-glucose-6-phosphate + D-Fructose  (cytosol)
   Genes: kpul:GXN76_01540

3. rxn11965, EC 2.7.1.69
   TRHL + Protein N-pros-phosphohistidine ⇌ Trehalose 6-phosphate + Protein histidine  (cytosol)
   Genes: kpul:GXN76_01840 or vim:GWK91_10035

4. Alpha,Alpha-Trehalose-6-Phosphate Phosphoglucohydrolase, EC 3.2.1.122
   Trehalose 6-phosphate + H2O ⇌ ALPHA-D-GLUCOSE + 6-O-phosphonato-alpha-D-glucopyranose  (cytosol)
   Genes: elp:P12B_c3817 or kpul:GXN76_04660

5. R06088, EC 3.2.1.20, 3.2.1.26, 3.2.1.48
   H2O + Sucrose ⇌ ALPHA-D-GLUCOSE + FRUCTOSE  (cytosol)
   Genes: kpul:GXN76_01540 or dco:SAMEA4475696_1400

6. Maltose-6'-phosphate 6-phosphoglucohydrolase, EC 3.2.1.122
   maltose-6-phosphate + H2O ⇌ ALPHA-D-GLUCOSE + 6-O-phosphonato-alpha-D-glucopyranose  (cytosol)
   Genes: elp:P12B_c3817

7. maltose glucohydrolase, EC 3.2.1.20
   Maltose + H2O ⇌ 2 ALPHA-D-GLUCOSE  (cytosol)
   Genes: dco:SAMEA4475696_1400

8. Hexokinase, EC 2.7.1.1, 2.7.1.4
   FRUCTOSE + ATP ⇌ ADP + H+ + 6-O-phosphonato-beta-D-fructofuranose  (cytosol)
   Genes: kpul:GXN76_01535

9. Protein-N(pai)-phosphohistidine:sugar N(pai)-phosphotransferase, EC 2.7.1.69
   Maltose + Protein N-pros-phosphohistidine ⇌ maltose-6-phosphate + Protein histidine  (cytosol)
   Genes: kpul:GXN76_01840

10. D-Glucoside glucohydrolase, EC 3.2.1.21
   D-Glucoside + H2O ⇌ ROH + D-Glucose  (cytosol)
   Genes: now:GBF35_11770

11. Cellobiose Glucohydrolase, EC 3.2.1.21
   CELB + H2O ⇌ 2 beta-D-Glucose  (cytosol)
   Genes: now:GBF35_11770

12. 1,4-alpha-D-Glucan:orthophosphate alpha-D-glucosyltransferase, EC 2.4.1.1
   Amylose + Glucose-1-phosphate ⇌ Starch + Phosphate  (cytosol)
   Genes: let:O77CONTIG1_04657

13. UDP glucuronic epimerase, EC 5.1.3.6
   UDPglucuronate ⇌ UDPgalacturonate  (cytosol)
   Genes: deo:CAY53_10930